Cobalamin transport and metabolism - Flavisolibacter ginsenosidimutans
KEGG pathway fgg04980
Organism: Flavisolibacter ginsenosidimutans (Prokaryotes > Bacteria > Bacteroidota > Flavisolibacter)
The steps and any description are KEGG's general ones. This genome's genes are matched to them by orthology.
Class: Organismal Systems > Digestive system

## Interactions and regulation (reference wiring, genes placed by orthology)
* FSB75_11060 [MMAB] activates Cob(II)alamin by binding.
* Cobamide coenzyme binds meaB.

## Genes
* FSB75_11060: cob(I)yrinic acid a,c-diamide adenosyltransferase [K00798; EC 2.5.1.17]
* meaB (FSB75_15970): methylmalonyl Co-A mutase-associated GTPase MeaB [K07588; EC 3.6.5.-]
* FSB75_16750: 5-methyltetrahydrofolate--homocysteine methyltransferase [K00548; EC 2.1.1.13]
* metH (FSB75_16755): methionine synthase [K00548; EC 2.1.1.13]
